MapMan bin: Nucleotide metabolism > pyrimidines > catabolism > cytidine deaminase
Species: Medicago truncatula
Database: MapMan bin assignment (PLAZA 5.0)
Identifier: 6.2.4.2
Parent bin: Nucleotide metabolism > pyrimidines > catabolism

Genes assigned to this bin (2):
- Medtr6g092660
- Medtr8g101570
